hormone metabolism > brassinosteroid > synthesis-degradation > sterols > HYD1
Eucalyptus grandis, MapMan bin assignment (MapMan 3, Phytozome 201)

Identifier: 17.3.1.2.5
Parent bin: hormone metabolism > brassinosteroid > synthesis-degradation > sterols

Genes assigned to this bin (1):
- LOC104422216 (probable 3-beta-hydroxysteroid-Delta(8),Delta(7)-isomerase)
